Organism: Labedaea rhizosphaerae. Proteins placed by automatic annotation (unreviewed entries).

Member: 6-carboxytetrahydropterin synthase (EC 4.1.2.50). Genes: EV186_10910 (A0A4V3CXP0)
  7,8-dihydroneopterin 3'-triphosphate + H2O = 6-carboxy-5,6,7,8-tetrahydropterin + triphosphate + acetaldehyde + 2 H(+) [RHEA:27966]

Pathway: 7-cyano-7-deazaguanine biosynthesis (purine metabolism) in Labedaea rhizosphaerae.
